One subsystem of AGORA2 Enterococcus faecalis ERR2221223, a genome-scale metabolic model of Enterococcus faecalis ERR2221223, version 2.01: 151 reactions and 23 genes (part 1 of 2).

- 14-methyl-hexa-decanoyl-ACP + CoA <-> acyl carrier protein + fa12coa,Anteiso-C17:0 CoA Anteisoheptadecanoyl-CoA in the cytosol. 14-methyl-hexa-decanoyl-ACP[acyl-carrier-protein] transferase (EC 2.3.1.180), encoded by ERR2221223.contigs.RAST.CDS.684.
- 2-methylbutanoyl-CoA(4-) + acyl carrier protein <-> 2-methylbutanoyl-ACP,2-methylbutyryl-ACP + CoA in the cytosol. 2-methylbutanoyl-CoA[acyl-carrier-protein] transferase (EC 2.3.1.180), encoded by ERR2221223.contigs.RAST.CDS.684.
- 12-methyl-tetra-decanoyl-ACP + CoA <-> acyl carrier protein + fa4coa,Anteiso-C15:0 CoA Anteisopentadecanoyl-CoA in the cytosol. 12-methyl-tetra-decanoyl-ACP[acyl-carrier-protein] transferase (EC 2.3.1.180), encoded by ERR2221223.contigs.RAST.CDS.684.
- acyl carrier protein + isobutyryl-CoA(4-) <-> 2-methylpropionyl-ACP,isobutyryl-ACP + CoA in the cytosol. 2-methylpropionyl-CoA[acyl-carrier-protein] transferase (EC 2.3.1.180), encoded by ERR2221223.contigs.RAST.CDS.684.
- 14-methyl-pentadecanoyl-ACP + CoA <-> acyl carrier protein + fa6coa,Iso-C16:0 CoA Isohexadecanoyl-CoA in the cytosol. 14-methyl-pentadecanoyl-ACP[acyl-carrier-protein] transferase (EC 2.3.1.180), encoded by ERR2221223.contigs.RAST.CDS.684.
- 15-methyl-hexa-decanoyl-ACP + CoA <-> acyl carrier protein + fa11coa, Iso-C17:0 CoA Isoheptadecanoyl-CoA in the cytosol. 15-methyl-hexa-decanoyl-ACP[acyl-carrier-protein] transferase (EC 2.3.1.180), encoded by ERR2221223.contigs.RAST.CDS.684.
- 13-methyl-tetra-decanoyl-ACP + CoA <-> acyl carrier protein + fa3coa,Iso-C15:0 CoA Isopentadecanoyl-CoA in the cytosol. 13-methyl-tetra-decanoyl-ACP[acyl-carrier-protein] transferase (EC 2.3.1.180), encoded by ERR2221223.contigs.RAST.CDS.684.
- 12-methyl-tridecanoyl-ACP + CoA <-> acyl carrier protein + fa1coa,Iso-C14:0 CoA Isotetradecanoyl-CoA in the cytosol. 12-methyl-tridecanoyl-ACP[acyl-carrier-protein] transferase (EC 2.3.1.180), encoded by ERR2221223.contigs.RAST.CDS.684.
- acyl carrier protein + Isovaleryl-CoA <-> 3-methylbutanoyl-ACP,isovaleryl-ACP + CoA in the cytosol. 3-methylbutanoyl-CoA[acyl-carrier-protein] transferase (EC 2.3.1.180), encoded by ERR2221223.contigs.RAST.CDS.684.
- CoA + Palmitoyl-ACP (n-C16:0ACP) <-> acyl carrier protein + Palmitoyl-CoA (n-C16:0CoA) in the cytosol. hexadecanoyl-ACP[acyl-carrier-protein] transferase (EC 2.3.1.180), encoded by ERR2221223.contigs.RAST.CDS.684.
- CoA + Octadecanoyl-ACP (n-C18:0ACP) <-> acyl carrier protein + Stearoyl-CoA (n-C18:0CoA) in the cytosol. stearyl-ACP[acyl-carrier-protein] transferase (EC 2.3.1.180), encoded by ERR2221223.contigs.RAST.CDS.684.
- CoA + Myristoyl-ACP (n-C14:0ACP) <-> acyl carrier protein + Tetradecanoyl-CoA (n-C14:0CoA) in the cytosol. tetradecanoyl-ACP[acyl-carrier-protein] transferase (EC 2.3.1.180), encoded by ERR2221223.contigs.RAST.CDS.684.
- 1-tetradecanoyl-sn-glycerol 3-phosphate + Tetradecanoyl-CoA (n-C14:0CoA) -> CoA + 1,2-ditetradecanoyl-sn-glycerol 3-phosphate in the cytosol. myristoyl-1-acylglycerol-3-phosphate O-acyltransferase (EC 2.3.1.51), encoded by ERR2221223.contigs.RAST.CDS.1953.
- CTP + H+ + 1,2-ditetradecanoyl-sn-glycerol 3-phosphate -> CDP-1,2-ditetradecanoylglycerol + Diphosphate in the cytosol. CDP-diacylglycerol synthetase (n-C14:0) (EC 2.7.7.41), encoded by ERR2221223.contigs.RAST.CDS.2122.
- CDP-1,2-ditetradecanoylglycerol + Glycerol 3-phosphate -> CMP + H+ + Phosphatidylglycerophosphate (ditetradecanoyl, n-C14:0) in the cytosol. Phosphatidylglycerol synthase (n-C14:0) (EC 2.7.8.5), encoded by ERR2221223.contigs.RAST.CDS.1623.
- 1-octadecanoyl-sn-glycerol 3-phosphate + Stearoyl-CoA (n-C18:0CoA) -> CoA + 1,2-dioctadecanoyl-sn-glycerol 3-phosphate in the cytosol. stearoyl-1-acylglycerol-3-phosphate O-acyltransferase (EC 2.3.1.51), encoded by ERR2221223.contigs.RAST.CDS.1953.
- CTP + H+ + 1,2-dioctadecanoyl-sn-glycerol 3-phosphate -> CDP-1,2-dioctadecanoylglycerol + Diphosphate in the cytosol. CDP-diacylglycerol synthetase (n-C18:0) (EC 2.7.7.41), encoded by ERR2221223.contigs.RAST.CDS.2122.
- CDP-1,2-dioctadecanoylglycerol + Glycerol 3-phosphate -> CMP + H+ + Phosphatidylglycerophosphate (dioctadecanoyl, n-C18:0) in the cytosol. Phosphatidylglycerol synthase (n-C18:0) (EC 2.7.8.5), encoded by ERR2221223.contigs.RAST.CDS.1623.
- H2O + Phosphatidylglycerophosphate (dioctadecanoyl, n-C18:0) -> Phosphatidylglycerol (dioctadecanoyl, n-C18:0) + phosphate in the cytosol. phosphatidylglycerol phosphate phosphatase (n-C18:0) (EC 3.1.3.27), no gene assigned.
- 2 Phosphatidylglycerol (dioctadecanoyl, n-C18:0) <-> cardiolipin (tetraoctadecanoyl, n-C18:0) + Glycerol in the cytosol. stearoyl-cardiolipin synthase (EC 2.7.8.-), encoded by ERR2221223.contigs.RAST.CDS.547 or ERR2221223.contigs.RAST.CDS.2440.
- 2 Phosphatidylglycerol (ditetradecanoyl, n-C14:0) <-> cardiolipin (tetratetradecanoyl, n-C14:0) + Glycerol in the cytosol. myristoyl-cardiolipin synthase (EC 2.7.8.-), encoded by ERR2221223.contigs.RAST.CDS.2440 or ERR2221223.contigs.RAST.CDS.547.
- 2 Phosphatidylglycerol (dihexadecanoyl, n-C16:0) <-> cardiolipin (tetrahexadecanoyl, n-C16:0) + Glycerol in the cytosol. palmitoyl-cardiolipin synthase (EC 2.7.8.-), encoded by ERR2221223.contigs.RAST.CDS.547 or ERR2221223.contigs.RAST.CDS.2440.
- 2 Phosphatidylglycerol (12-methyl-tetradecanoyl, anteiso-C15) <-> cardiolipin (12-methyl-tetradecanoyl, anteiso-C15) + Glycerol in the cytosol. anteisopentadecanoyl-cardiolipin synthase (EC 2.7.8.-), encoded by ERR2221223.contigs.RAST.CDS.2440 or ERR2221223.contigs.RAST.CDS.547.
- 2 Phosphatidylglycerol (14-methyl-hexadecanoyl, anteiso-C17) <-> cardiolipin (14-methyl-hexadecanoyl, anteiso-C17) + Glycerol in the cytosol. anteisoheptadecanoyl-cardiolipin synthase (EC 2.7.8.-), encoded by ERR2221223.contigs.RAST.CDS.547 or ERR2221223.contigs.RAST.CDS.2440.
- 2 Phosphatidylglycerol (12-methyltridecanoyl, iso-C14) <-> cardiolipin (12-methyl-tridecanoyl, iso-C14) + Glycerol in the cytosol. isotetradecanoyl-cardiolipin synthase (EC 2.7.8.-), encoded by ERR2221223.contigs.RAST.CDS.2440 or ERR2221223.contigs.RAST.CDS.547.
- 2 Phosphatidylglycerol (13-methyltetradecanoyl, iso-C15) <-> cardiolipin (13-methyl-tetradecanoyl, iso-C15) + Glycerol in the cytosol. isopentadecanoyl-cardiolipin synthase (EC 2.7.8.-), encoded by ERR2221223.contigs.RAST.CDS.2440 or ERR2221223.contigs.RAST.CDS.547.
- 2 Phosphatidylglycerol (14-methylpentadecanoyl, iso-C16) <-> cardiolipin (14-methyl-pentadecanoyl, iso-C16) + Glycerol in the cytosol. isohexadecanoyl-cardiolipin synthase (EC 2.7.8.-), encoded by ERR2221223.contigs.RAST.CDS.2440 or ERR2221223.contigs.RAST.CDS.547.
- 2 Phosphatidylglycerol (15-methyl-hexadecanoyl, iso-C17) <-> cardiolipin (15-methyl-hexadecanoyl, iso-C17) + Glycerol in the cytosol. isoheptadecanoyl-cardiolipin synthase (EC 2.7.8.-), encoded by ERR2221223.contigs.RAST.CDS.547 or ERR2221223.contigs.RAST.CDS.2440.
- Glycerol + NAD+ -> glycerone + H+ + NADH in the cytosol. Glycerol dehydrogenase (EC 1.1.1.6), encoded by ERR2221223.contigs.RAST.CDS.2615 or ERR2221223.contigs.RAST.CDS.1481 or ERR2221223.contigs.RAST.CDS.1630 or ERR2221223.contigs.RAST.CDS.1482.
- ATP + Glycerol -> ADP + Glycerol 3-phosphate + H+ in the cytosol. Glycerol Kinase (EC 2.7.1.30), encoded by ERR2221223.contigs.RAST.CDS.1763.
- Dodecanoyl-ACP (n-C12:0ACP) + Glycerol 3-phosphate -> 1-acyl-sn-glycerol 3-phosphate(2-) + acyl carrier protein in the cytosol. glycerol-3-phosphate acyltransferase (C12:0) (EC 2.3.1.15), encoded by ERR2221223.contigs.RAST.CDS.1661 and ERR2221223.contigs.RAST.CDS.2409.
- 1-acyl-sn-glycerol 3-phosphate(2-) + Dodecanoyl-ACP (n-C12:0ACP) -> acyl carrier protein + 1,2-didodecanoyl-sn-glycerol 3-phosphate in the cytosol. 1-tetradecanoyl-sn-glycerol 3-phosphate O-acyltransferase (n-C12:0) (EC 2.3.1.51), encoded by ERR2221223.contigs.RAST.CDS.1953.
- CTP + H+ + 1,2-didodecanoyl-sn-glycerol 3-phosphate -> CDP-1,2-didodecanoylglycerol + Diphosphate in the cytosol. CDP-diacylglycerol synthetase (n-C12:0) (EC 2.7.7.41), encoded by ERR2221223.contigs.RAST.CDS.2122.
- CDP-1,2-didodecanoylglycerol + Glycerol 3-phosphate -> CMP + H+ + Phosphatidylglycerophosphate (didodecanoyl, n-C12:0) in the cytosol. Phosphatidylglycerol synthase (n-C12:0) (EC 2.7.8.5), encoded by ERR2221223.contigs.RAST.CDS.1623.
- 1-acyl-sn-glycerol 3-phosphate(2-) + H2O -> laurate + Glycerol 3-phosphate + H+ in the cytosol. Lysophospholipase L1 (2-acylglycerophosphotidate, n-C12:0) (EC 3.1.1.5), encoded by ERR2221223.contigs.RAST.CDS.450.
- Glycerol 3-phosphate + Myristoyl-ACP (n-C14:0ACP) -> 1-tetradecanoyl-sn-glycerol 3-phosphate + acyl carrier protein in the cytosol. glycerol-3-phosphate acyltransferase (C14:0) (EC 2.3.1.15), encoded by ERR2221223.contigs.RAST.CDS.2409 and ERR2221223.contigs.RAST.CDS.1661.
- 1-tetradecanoyl-sn-glycerol 3-phosphate + Myristoyl-ACP (n-C14:0ACP) -> acyl carrier protein + 1,2-ditetradecanoyl-sn-glycerol 3-phosphate in the cytosol. 1-tetradecanoyl-sn-glycerol 3-phosphate O-acyltransferase (n-C14:0) (EC 2.3.1.51), encoded by ERR2221223.contigs.RAST.CDS.1953.
- 1-tetradecanoyl-sn-glycerol 3-phosphate + H2O -> Glycerol 3-phosphate + H+ + tetradecanoate (n-C14:0) in the cytosol. Lysophospholipase L1 (2-acylglycerophosphotidate, n-C14:0) (EC 3.1.1.5), encoded by ERR2221223.contigs.RAST.CDS.450.
- Glycerol 3-phosphate + cis-tetradec-7-enoyl-[acyl-carrier protein] (n-C14:1) -> 1-tetradec-7-enoyl-sn-glycerol 3-phosphate + acyl carrier protein in the cytosol. glycerol-3-phosphate acyltransferase (C14:1) (EC 2.3.1.15), encoded by ERR2221223.contigs.RAST.CDS.2409 and ERR2221223.contigs.RAST.CDS.1661.
- 1-tetradec-7-enoyl-sn-glycerol 3-phosphate + cis-tetradec-7-enoyl-[acyl-carrier protein] (n-C14:1) -> acyl carrier protein + 1,2-ditetradec-7-enoyl-sn-glycerol 3-phosphate in the cytosol. 1-tetradec-7-enoyl-sn-glycerol 3-phosphate O-acyltransferase (n-C14:1) (EC 2.3.1.51), encoded by ERR2221223.contigs.RAST.CDS.1953.
- CTP + H+ + 1,2-ditetradec-7-enoyl-sn-glycerol 3-phosphate -> CDP-1,2-ditetradec-7-enoylglycerol + Diphosphate in the cytosol. CDP-diacylglycerol synthetase (n-C14:1) (EC 2.7.7.41), encoded by ERR2221223.contigs.RAST.CDS.2122.
- CDP-1,2-ditetradec-7-enoylglycerol + Glycerol 3-phosphate -> CMP + H+ + Phosphatidylglycerophosphate (ditetradec-7-enoyl, n-C14:1) in the cytosol. Phosphatidylglycerol synthase (n-C14:1) (EC 2.7.8.5), encoded by ERR2221223.contigs.RAST.CDS.1623.
- 1-tetradec-7-enoyl-sn-glycerol 3-phosphate + H2O -> Glycerol 3-phosphate + H+ + tetradecenoate (n-C14:1) in the cytosol. Lysophospholipase L1 (2-acylglycerophosphotidate, n-C14:1) (EC 3.1.1.5), encoded by ERR2221223.contigs.RAST.CDS.450.
- Glycerol 3-phosphate + Palmitoyl-ACP (n-C16:0ACP) -> 1-hexadecanoyl-sn-glycerol 3-phosphate + acyl carrier protein in the cytosol. glycerol-3-phosphate acyltransferase (C16:0) (EC 2.3.1.15), encoded by ERR2221223.contigs.RAST.CDS.1661 and ERR2221223.contigs.RAST.CDS.2409.
- 1-hexadecanoyl-sn-glycerol 3-phosphate + Palmitoyl-CoA (n-C16:0CoA) -> CoA + 1,2-dihexadecanoyl-sn-glycerol 3-phosphate in the cytosol. palmitoyl-1-acylglycerol-3-phosphate O-acyltransferase (EC 2.3.1.51), encoded by ERR2221223.contigs.RAST.CDS.1953.
- CTP + H+ + 1,2-dihexadecanoyl-sn-glycerol 3-phosphate -> CDP-1,2-dihexadecanoylglycerol + Diphosphate in the cytosol. CDP-diacylglycerol synthetase (n-C16:0) (EC 2.7.7.41), encoded by ERR2221223.contigs.RAST.CDS.2122.
- CDP-1,2-dihexadecanoylglycerol + Glycerol 3-phosphate -> CMP + H+ + Phosphatidylglycerophosphate (dihexadecanoyl, n-C16:0) in the cytosol. Phosphatidylglycerol synthase (n-C16:0) (EC 2.7.8.5), encoded by ERR2221223.contigs.RAST.CDS.1623.
- 1-hexadecanoyl-sn-glycerol 3-phosphate + Palmitoyl-ACP (n-C16:0ACP) -> acyl carrier protein + 1,2-dihexadecanoyl-sn-glycerol 3-phosphate in the cytosol. 1-hexadecanoyl-sn-glycerol 3-phosphate O-acyltransferase (n-C16:0) (EC 2.3.1.51), encoded by ERR2221223.contigs.RAST.CDS.1953.
- 1-hexadecanoyl-sn-glycerol 3-phosphate + H2O -> Glycerol 3-phosphate + H+ + Hexadecanoate (n-C16:0) in the cytosol. Lysophospholipase L1 (2-acylglycerophosphotidate, n-C16:0) (EC 3.1.1.5), encoded by ERR2221223.contigs.RAST.CDS.450.
- Glycerol 3-phosphate + cis-hexadec-9-enoyl-[acyl-carrier protein] (n-C16:1) -> 1-hexadec-9-enoyl-sn-glycerol 3-phosphate + acyl carrier protein in the cytosol. glycerol-3-phosphate acyltransferase (C16:1) (EC 2.3.1.15), encoded by ERR2221223.contigs.RAST.CDS.1661 and ERR2221223.contigs.RAST.CDS.2409.
- 1-hexadec-9-enoyl-sn-glycerol 3-phosphate + cis-hexadec-9-enoyl-[acyl-carrier protein] (n-C16:1) -> acyl carrier protein + 1,2-dihexadec-9-enoyl-sn-glycerol 3-phosphate in the cytosol. 1-hexadec-7-enoyl-sn-glycerol 3-phosphate O-acyltransferase (n-C16:1) (EC 2.3.1.51), encoded by ERR2221223.contigs.RAST.CDS.1953.
- CTP + H+ + 1,2-dihexadec-9-enoyl-sn-glycerol 3-phosphate -> CDP-1,2-dihexadec-9-enoylglycerol + Diphosphate in the cytosol. CDP-diacylglycerol synthetase (n-C16:1) (EC 2.7.7.41), encoded by ERR2221223.contigs.RAST.CDS.2122.
- CDP-1,2-dihexadec-9-enoylglycerol + Glycerol 3-phosphate -> CMP + H+ + Phosphatidylglycerophosphate (dihexadec-9-enoyl, n-C16:1) in the cytosol. Phosphatidylglycerol synthase (n-C16:1) (EC 2.7.8.5), encoded by ERR2221223.contigs.RAST.CDS.1623.
- 1-hexadec-9-enoyl-sn-glycerol 3-phosphate + H2O -> Glycerol 3-phosphate + H+ + Hexadecenoate (n-C16:1) in the cytosol. Lysophospholipase L1 (2-acylglycerophosphotidate, n-C16:1) (EC 3.1.1.5), encoded by ERR2221223.contigs.RAST.CDS.450.
- Glycerol 3-phosphate + Octadecanoyl-ACP (n-C18:0ACP) -> 1-octadecanoyl-sn-glycerol 3-phosphate + acyl carrier protein in the cytosol. glycerol-3-phosphate acyltransferase (C18:0) (EC 2.3.1.15), encoded by ERR2221223.contigs.RAST.CDS.1661 and ERR2221223.contigs.RAST.CDS.2409.
- 1-octadecanoyl-sn-glycerol 3-phosphate + Octadecanoyl-ACP (n-C18:0ACP) -> acyl carrier protein + 1,2-dioctadecanoyl-sn-glycerol 3-phosphate in the cytosol. 1-octadecanoyl-sn-glycerol 3-phosphate O-acyltransferase (n-C18:0) (EC 2.3.1.51), encoded by ERR2221223.contigs.RAST.CDS.1953.
- 1-octadecanoyl-sn-glycerol 3-phosphate + H2O -> Glycerol 3-phosphate + H+ + octadecanoate (n-C18:0) in the cytosol. Lysophospholipase L1 (2-acylglycerophosphotidate, n-C18:0) (EC 3.1.1.5), encoded by ERR2221223.contigs.RAST.CDS.450.
- Glycerol 3-phosphate + cis-octadec-11-enoyl-[acyl-carrier protein] (n-C18:1) -> 1-octadec-11-enoyl-sn-glycerol 3-phosphate + acyl carrier protein in the cytosol. glycerol-3-phosphate acyltransferase (C18:1) (EC 2.3.1.15), encoded by ERR2221223.contigs.RAST.CDS.1661 and ERR2221223.contigs.RAST.CDS.2409.
- 1-octadec-11-enoyl-sn-glycerol 3-phosphate + cis-octadec-11-enoyl-[acyl-carrier protein] (n-C18:1) -> acyl carrier protein + 1,2-dioctadec-11-enoyl-sn-glycerol 3-phosphate in the cytosol. 1-octadec-7-enoyl-sn-glycerol 3-phosphate O-acyltransferase (n-C18:1) (EC 2.3.1.51), encoded by ERR2221223.contigs.RAST.CDS.1953.
- CTP + H+ + 1,2-dioctadec-11-enoyl-sn-glycerol 3-phosphate -> CDP-1,2-dioctadec-11-enoylglycerol + Diphosphate in the cytosol. CDP-diacylglycerol synthetase (n-C18:1) (EC 2.7.7.41), encoded by ERR2221223.contigs.RAST.CDS.2122.
- CDP-1,2-dioctadec-11-enoylglycerol + Glycerol 3-phosphate -> CMP + H+ + Phosphatidylglycerophosphate (dioctadec-11-enoyl, n-C18:1) in the cytosol. Phosphatidylglycerol synthase (n-C18:1) (EC 2.7.8.5), encoded by ERR2221223.contigs.RAST.CDS.1623.
- 1-octadec-11-enoyl-sn-glycerol 3-phosphate + H2O -> Glycerol 3-phosphate + H+ + octadecenoate (n-C18:1) in the cytosol. Lysophospholipase L1 (2-acylglycerophosphotidate, n-C18:1) (EC 3.1.1.5), encoded by ERR2221223.contigs.RAST.CDS.450.
- fa4coa,Anteiso-C15:0 CoA Anteisopentadecanoyl-CoA + Glycerol 3-phosphate + H+ -> 1-anteisopentadecanoyl-sn-glycerol 3-phosphate (12-methyl-tetradecanoyl, anteiso-C15) + CoA in the cytosol. anteisopentadecanoyl-glycerol-3-phosphate O-acyltransferase (EC 2.3.1.15), encoded by ERR2221223.contigs.RAST.CDS.2409 and ERR2221223.contigs.RAST.CDS.1661.
- 1-anteisopentadecanoyl-sn-glycerol 3-phosphate (12-methyl-tetradecanoyl, anteiso-C15) + fa4coa,Anteiso-C15:0 CoA Anteisopentadecanoyl-CoA -> CoA + H+ + 1,2-dianteisopentadecanoyl-sn-glycerol 3-phosphate (12-methyl-tetradecanoyl, anteiso-C15) in the cytosol. anteisopentadecanoyl-1-acylglycerol-3-phosphate O-acyltransferase (EC 2.3.1.51), encoded by ERR2221223.contigs.RAST.CDS.1953.
- CTP + H+ + 1,2-dianteisopentadecanoyl-sn-glycerol 3-phosphate (12-methyl-tetradecanoyl, anteiso-C15) -> CDP-1,2-dianteisopentadecanoylglycerol (12-methyl-tetradecanoyl, anteiso-C15) + Diphosphate in the cytosol. anteisopentadecanoyl-phosphatidate cytidylyltransferase (EC 2.7.7.41), encoded by ERR2221223.contigs.RAST.CDS.2122.
- CDP-1,2-dianteisopentadecanoylglycerol (12-methyl-tetradecanoyl, anteiso-C15) + Glycerol 3-phosphate -> CMP + H+ + Phosphatidylglycerophosphate (12-methyl-tetradecanoyl, anteiso-C15) in the cytosol. anteisopentadecanoyl-CDPdiacylglycerolsn-glycerol-3-phosphate 3-phosphatidyltransferase (EC 2.7.8.5), encoded by ERR2221223.contigs.RAST.CDS.1623.
- fa12coa,Anteiso-C17:0 CoA Anteisoheptadecanoyl-CoA + Glycerol 3-phosphate -> 1-anteisoheptadecanoyl-sn-glycerol 3-phosphate (14-methyl-hexadecanoyl, anteiso-C17) + CoA in the cytosol. anteisoheptadecanoyl-glycerol-3-phosphate O-acyltransferase (EC 2.3.1.15), encoded by ERR2221223.contigs.RAST.CDS.1661 and ERR2221223.contigs.RAST.CDS.2409.
- 1-anteisoheptadecanoyl-sn-glycerol 3-phosphate (14-methyl-hexadecanoyl, anteiso-C17) + fa12coa,Anteiso-C17:0 CoA Anteisoheptadecanoyl-CoA -> CoA + 1,2-dianteisoheptadecanoyl-sn-glycerol 3-phosphate (14-methyl-hexadecanoyl, anteiso-C17) in the cytosol. anteisoheptadecanoyl-1-acylglycerol-3-phosphate O-acyltransferase (EC 2.3.1.51), encoded by ERR2221223.contigs.RAST.CDS.1953.
- CTP + H+ + 1,2-dianteisoheptadecanoyl-sn-glycerol 3-phosphate (14-methyl-hexadecanoyl, anteiso-C17) -> CDP-1,2-dianteisoheptadecanoylglycerol (14-methyl-hexadecanoyl, anteiso-C17) + Diphosphate in the cytosol. anteisoheptadecanoyl-phosphatidate cytidylyltransferase (EC 2.7.7.41), encoded by ERR2221223.contigs.RAST.CDS.2122.
- CDP-1,2-dianteisoheptadecanoylglycerol (14-methyl-hexadecanoyl, anteiso-C17) + Glycerol 3-phosphate -> CMP + H+ + Phosphatidylglycerophosphate (14-methyl-hexadecanoyl, anteiso-C17) in the cytosol. anteisoheptadecanoyl-CDPdiacylglycerolsn-glycerol-3-phosphate 3-phosphatidyltransferase (EC 2.7.8.5), encoded by ERR2221223.contigs.RAST.CDS.1623.
- H2O + Phosphatidylglycerophosphate (14-methyl-hexadecanoyl, anteiso-C17) -> Phosphatidylglycerol (14-methyl-hexadecanoyl, anteiso-C17) + phosphate in the cytosol. anteisoheptadecanoyl-Phosphatidylglycerophosphate phosphohydrolase (EC 3.1.3.27), no gene assigned.
- CDP-1,2-dianteisoheptadecanoylglycerol (14-methyl-hexadecanoyl, anteiso-C17) + L-serine -> CMP + H+ + Phosphatidylserine (14-methyl-hexadecanoyl, anteiso-C17) in the cytosol. anteisoheptadecanoyl-CDPdiacylglycerol-serine O-phosphatidyltransferase (EC 2.7.8.8), no gene assigned.
- H+ + Phosphatidylserine (14-methyl-hexadecanoyl, anteiso-C17) -> CO2 + Phosphatidylethanolamine (14-methyl-hexadecanoyl, anteiso-C17) in the cytosol. anteisoheptadecanoyl-phosphatidylserine decarboxylase (EC 4.1.1.65), no gene assigned.
- Glycerol 3-phosphate + H+ + fa1coa,Iso-C14:0 CoA Isotetradecanoyl-CoA -> 1-isotetradecanoyl-sn-glycerol 3-phosphate (12-methyl-tridecanoyl, iso-C14) + CoA in the cytosol. isotetradecanoyl-glycerol-3-phosphate O-acyltransferase (EC 2.3.1.15), encoded by ERR2221223.contigs.RAST.CDS.1661 and ERR2221223.contigs.RAST.CDS.2409.
- 1-isotetradecanoyl-sn-glycerol 3-phosphate (12-methyl-tridecanoyl, iso-C14) + fa1coa,Iso-C14:0 CoA Isotetradecanoyl-CoA -> CoA + H+ + 1,2-diisotetradecanoyl-sn-glycerol 3-phosphate (12-methyl-tridecanoyl, iso-C14) in the cytosol. isotetradecanoyl-1-acylglycerol-3-phosphate O-acyltransferase (EC 2.3.1.51), encoded by ERR2221223.contigs.RAST.CDS.1953.

Subsystem: Glycerophospholipid metabolism